Peptidoglycan recycling in Xanthobacter tagetidis

Class: Cell wall biogenesis. Proteins placed by automatic annotation (unreviewed entries).

Member: anhydro-N-acetylmuramic acid kinase (EC 2.7.1.170). Genes: anmK (D9R14_13860, A0A3L7A9M3)
  1,6-anhydro-N-acetyl-beta-muramate + ATP + H2O = N-acetyl-D-muramate 6-phosphate + ADP + H(+) [RHEA:24952]
